One subsystem of AGORA2 Bacillus pseudomycoides Rock1 4, a genome-scale metabolic model of Bacillus pseudomycoides Rock1 4, version 2.01: 9 reactions and 16 genes.

- Acetyl-CoA + Butanoyl-CoA <-> 3-Oxohexanoyl-CoA + CoA in the cytosol. acetyl-CoA C-acyltransferase (butanoyl-CoA) (r) (EC 2.3.1.16), encoded by Bacillus_pseudomycoides_Rock1_4__.RAST.CDS.4727 or (Bacillus_pseudomycoides_Rock1_4__.RAST.CDS.4140 or Bacillus_pseudomycoides_Rock1_4__.RAST.CDS.4386 or Bacillus_pseudomycoides_Rock1_4__.RAST.CDS.2914 or Bacillus_pseudomycoides_Rock1_4__.RAST.CDS.3340) or (Bacillus_pseudomycoides_Rock1_4__.RAST.CDS.2914 or Bacillus_pseudomycoides_Rock1_4__.RAST.CDS.4386 or Bacillus_pseudomycoides_Rock1_4__.RAST.CDS.4140 or Bacillus_pseudomycoides_Rock1_4__.RAST.CDS.3340).
- Acetyl-CoA + Hexanoyl-CoA (n-C6:0CoA) <-> 3-Oxooctanoyl-CoA + CoA in the cytosol. acetyl-CoA C-acyltransferase (hexanoyl-CoA) (r) (EC 2.3.1.16), encoded by Bacillus_pseudomycoides_Rock1_4__.RAST.CDS.4727 or (Bacillus_pseudomycoides_Rock1_4__.RAST.CDS.3340 or Bacillus_pseudomycoides_Rock1_4__.RAST.CDS.4386 or Bacillus_pseudomycoides_Rock1_4__.RAST.CDS.2914 or Bacillus_pseudomycoides_Rock1_4__.RAST.CDS.4140).
- Acetyl-CoA + Octanoyl-CoA (n-C8:0CoA) <-> 3-Oxodecanoyl-CoA + CoA in the cytosol. acetyl-CoA C-acyltransferase (octanoyl-CoA) (r) (EC 2.3.1.16), encoded by Bacillus_pseudomycoides_Rock1_4__.RAST.CDS.4727 or (Bacillus_pseudomycoides_Rock1_4__.RAST.CDS.3340 or Bacillus_pseudomycoides_Rock1_4__.RAST.CDS.4140 or Bacillus_pseudomycoides_Rock1_4__.RAST.CDS.4386 or Bacillus_pseudomycoides_Rock1_4__.RAST.CDS.2914).
- Acetyl-CoA + Decanoyl-CoA (n-C10:0CoA) <-> 3-Oxododecanoyl-CoA + CoA in the cytosol. acetyl-CoA C-acyltransferase (decanoyl-CoA) (r) (EC 2.3.1.16), encoded by Bacillus_pseudomycoides_Rock1_4__.RAST.CDS.4727 or (Bacillus_pseudomycoides_Rock1_4__.RAST.CDS.3340 or Bacillus_pseudomycoides_Rock1_4__.RAST.CDS.2914 or Bacillus_pseudomycoides_Rock1_4__.RAST.CDS.4386 or Bacillus_pseudomycoides_Rock1_4__.RAST.CDS.4140).
- Acetyl-CoA + Dodecanoyl-CoA (n-C12:0CoA) <-> 3-Oxotetradecanoyl-CoA + CoA in the cytosol. acetyl-CoA C-acyltransferase (dodecanoyl-CoA) (r) (EC 2.3.1.16), encoded by Bacillus_pseudomycoides_Rock1_4__.RAST.CDS.4727 or (Bacillus_pseudomycoides_Rock1_4__.RAST.CDS.4386 or Bacillus_pseudomycoides_Rock1_4__.RAST.CDS.4140 or Bacillus_pseudomycoides_Rock1_4__.RAST.CDS.2914 or Bacillus_pseudomycoides_Rock1_4__.RAST.CDS.3340).
- Acetyl-CoA + Tetradecanoyl-CoA (n-C14:0CoA) <-> 3-oxopalmitoyl-CoA(4-) + CoA in the cytosol. acetyl-CoA C-acyltransferase (tetradecanoyl-CoA) (r) (EC 2.3.1.16), encoded by Bacillus_pseudomycoides_Rock1_4__.RAST.CDS.4727 or (Bacillus_pseudomycoides_Rock1_4__.RAST.CDS.4386 or Bacillus_pseudomycoides_Rock1_4__.RAST.CDS.4140 or Bacillus_pseudomycoides_Rock1_4__.RAST.CDS.2914 or Bacillus_pseudomycoides_Rock1_4__.RAST.CDS.3340).
- Acetyl-CoA + ATP + Bicarbonate -> ADP + H+ + Malonyl-CoA + phosphate in the cytosol. Acetyl Coenzyme A Carboxylase (EC 6.4.1.2), encoded by Bacillus_pseudomycoides_Rock1_4__.RAST.CDS.422 or Bacillus_pseudomycoides_Rock1_4__.RAST.CDS.509 or Bacillus_pseudomycoides_Rock1_4__.RAST.CDS.1229.
- acyl carrier protein + Malonyl-CoA <-> CoA + Malonyl-[acyl-carrier protein] in the cytosol. Malonyl Coenzyme A-Acp Transacylase (EC 2.3.1.85), encoded by Bacillus_pseudomycoides_Rock1_4__.RAST.CDS.1653 or Bacillus_pseudomycoides_Rock1_4__.RAST.CDS.1652 or Bacillus_pseudomycoides_Rock1_4__.RAST.CDS.1647 or Bacillus_pseudomycoides_Rock1_4__.RAST.CDS.1648 or Bacillus_pseudomycoides_Rock1_4__.RAST.CDS.3099.
- acyl carrier protein + Acetyl-CoA <-> Acetyl-ACP + CoA in the cytosol. Acetyl Coenzyme A Acp Transacylase (EC 2.3.1.38), encoded by Bacillus_pseudomycoides_Rock1_4__.RAST.CDS.1032 and (Bacillus_pseudomycoides_Rock1_4__.RAST.CDS.1031 or Bacillus_pseudomycoides_Rock1_4__.RAST.CDS.2724).

Genes: Bacillus_pseudomycoides_Rock1_4__.RAST.CDS.4727, Bacillus_pseudomycoides_Rock1_4__.RAST.CDS.4140, Bacillus_pseudomycoides_Rock1_4__.RAST.CDS.4386, Bacillus_pseudomycoides_Rock1_4__.RAST.CDS.2914, Bacillus_pseudomycoides_Rock1_4__.RAST.CDS.3340, Bacillus_pseudomycoides_Rock1_4__.RAST.CDS.422, Bacillus_pseudomycoides_Rock1_4__.RAST.CDS.509, Bacillus_pseudomycoides_Rock1_4__.RAST.CDS.1229, Bacillus_pseudomycoides_Rock1_4__.RAST.CDS.1032, Bacillus_pseudomycoides_Rock1_4__.RAST.CDS.1031, Bacillus_pseudomycoides_Rock1_4__.RAST.CDS.2724, Bacillus_pseudomycoides_Rock1_4__.RAST.CDS.1653, Bacillus_pseudomycoides_Rock1_4__.RAST.CDS.1652, Bacillus_pseudomycoides_Rock1_4__.RAST.CDS.1647, Bacillus_pseudomycoides_Rock1_4__.RAST.CDS.1648, Bacillus_pseudomycoides_Rock1_4__.RAST.CDS.3099

Subsystem: Fatty acid oxidation